Organism: Zea mays CML277
Source: MaizeGDB_E2P2_CML277 E2P2 pathway table (computationally predicted pathway/genome database)

Reactions in order:
1. S-adenosyl-L-methionine + L-methionine => S-adenosyl-L-homocysteine + S-methyl-L-methionine (EC 2.1.1.12)
   enzyme: methionine S-methyltransferase, encoded by Zm00024ab363750
   follows step 2
2. L-homocysteine + S-methyl-L-methionine => 2 L-methionine + H+ (EC 2.1.1.10)
   enzyme: homocysteine S-methyltransferase, encoded by Zm00024ab031890, Zm00024ab138070, Zm00024ab154260, Zm00024ab320480, Zm00024ab408450

Genes (6): Zm00024ab363750, Zm00024ab031890, Zm00024ab138070, Zm00024ab154260, Zm00024ab320480, Zm00024ab408450

The pathway described above is: S-methyl-L-methionine cycle

Identifier: PWY-5441
Synonyms: SMM cycle
Pathway class: L-methionine Salvage
Evidence in the reference record: experimental
References: PMID 12692340, 10747987

Summary (from the reference record of this pathway):
S-methylmethionine (SMM) is synthesized from methionine by methionine S-methyltransferase (MMT), a unique enzyme to plants. SMM has been hypothesized to be an essential methyl donor or transport form of sulfur. These remain to be tested. The SMM cycle has been hypothesized to rectify overshoots in the conversion of free methionine required for protein biosynthesis to adenosylmethionine in the SAM cycle (S-adenosyl-L-methionine cycle II) by providing a way to convert the methionine moiety locked up in adenosylmethionine back to free methionine. Alternatively, the SMM cycle has been hypothesized to regulate the cellular adenosylmethionine level hence the methylation ratio. Characterization of an Arabidopsis MMT knock-out mutant, which has a significant higher level of adenosylmethionine content and unaltered free methionine pool, indicates the SMM cycle contributes to regulation of cellular methylation ratio rather than preventing depletion of free methionine. SMM cycle operates through out the plant, and consumes one-half of the adenosylmethionine produced in the Arabidopsis leaves.
